One subsystem of Path2Models BMID000000140893, a genome-scale metabolic model of Plasmodium chabaudi chabaudi: 32 reactions and 27 genes.
The model assigns no subsystems; reactions are grouped by the KEGG pathway of their KEGG reaction, so a group may be only a fragment of its pathway. Arrows are two-way because the pipeline did not curate directions.

1. D-fructose-1,6-bisphosphate D-glyceraldehyde-3-phosphate-lyase (glycerone-phosphate-forming), EC 4.1.2.13
   D-fructofuranose 1,6-bisphosphate(4-) ⇌ D-glyceraldehyde 3-phosphate + glycerone phosphate  (intracellular)
   Genes: PC001392_02_0

2. D-glyceraldehyde-3-phosphate:NAD+ oxidoreductase (phosphorylating), EC 1.2.1.12, 1.2.1.13, 1.2.1.59
   H(+) + NADH(2-) + 3-phosphonato-D-glyceroyl phosphate(4-) ⇌ D-glyceraldehyde 3-phosphate + NAD(+) + phosphate  (intracellular)
   Genes: PC000143_05_0

3. D-glyceraldehyde-3-phosphate aldose-ketose-isomerase, EC 5.3.1.1
   glycerone phosphate ⇌ D-glyceraldehyde 3-phosphate  (intracellular)
   Genes: PC000375_03_0 or PC000905_02_0

4. D-glyceraldehyde-3-phosphate:NADP+ oxidoreductase (phosphorylating), EC 1.2.1.13, 1.2.1.59
   H(+) + 3-phosphonato-D-glyceroyl phosphate(4-) + NADPH ⇌ NADP(+) + D-glyceraldehyde 3-phosphate + phosphate  (intracellular)
   Genes: PC000143_05_0

5. enzyme N6-(dihydrolipoyl)lysine:NAD+ oxidoreductase, EC 1.8.1.4
   H(+) + NADH(2-) + Enzyme N6-(lipoyl)lysine ⇌ dihydrolipoylprotein + NAD(+)  (intracellular)
   Genes: PC000068_01_0 or PC000593_01_0 or PC000298_01_0 or PC000632_04_0 or PC000907_01_0 or PC000019_05_0 or PC000407_01_0 or PC000864_02_0 or PC000512_00_0

6. acetyl-CoA:enzyme N6-(dihydrolipoyl)lysine S-acetyltransferase, EC 2.3.1.12
   dihydrolipoylprotein + acetyl-CoA(4-) ⇌ CoA + [Dihydrolipoyllysine-residue acetyltransferase] S-acetyldihydrolipoyllysine  (intracellular)
   Genes: PC000068_01_0 or PC000512_00_0 or PC000593_01_0

7. R03270, EC 1.2.4.1
   H(+) + [Dihydrolipoyllysine-residue acetyltransferase] S-acetyldihydrolipoyllysine + Thiamine diphosphate ⇌ 2-Hydroxyethyl-ThPP + Enzyme N6-(lipoyl)lysine  (intracellular)
   Genes: PC000512_00_0 or PC000068_01_0 or PC000593_01_0

8. pyruvate:thiamin diphosphate acetaldehydetransferase (decarboxylating), EC 1.2.4.1, 2.2.1.6, 4.1.1.1
   H(+) + H(+) + pyruvate + Thiamine diphosphate ⇌ CO(2) + 2-Hydroxyethyl-ThPP  (intracellular)
   Genes: PC000512_00_0 or PC000068_01_0 or PC000593_01_0

9. ATP:oxaloacetate carboxy-lyase (transphosphorylating;phosphoenolpyruvate-forming), EC 4.1.1.49
   CO(2) + ADP + phosphoenolpyruvate ⇌ ATP + oxaloacetate  (intracellular)
   Genes: PC001162_02_0 or PC000344_02_0

10. GTP:oxaloacetate carboxy-lyase (adding GTP;phosphoenolpyruvate-forming), EC 4.1.1.32
   H(+) + oxaloacetate + GTP ⇌ CO(2) + GDP(2-) + phosphoenolpyruvate  (intracellular)
   Genes: PC000344_02_0 or PC001162_02_0

11. pyruvate:ferredoxin 2-oxidoreductase (CoA-acetylating), EC 1.2.7.-, 1.2.7.1
   H(+) + CO(2) + reduced ferredoxin + acetyl-CoA(4-) ⇌ CoA + oxidized ferredoxin + pyruvate  (intracellular)
   Genes: PC000068_01_0 or PC000512_00_0 or PC000593_01_0

12. ATP:pyruvate 2-O-phosphotransferase, EC 2.7.1.40
   pyruvate + ATP ⇌ H(+) + ADP + phosphoenolpyruvate  (intracellular)
   Genes: PC000332_00_0 or PC000611_02_0 or PC000549_01_0

13. 2-phospho-D-glycerate hydro-lyase (phosphoenolpyruvate-forming), EC 4.2.1.11
   H2O + phosphoenolpyruvate ⇌ 2-phospho-D-glycerate  (intracellular)
   Genes: PC000044_01_0

14. 2-Phospho-D-glycerate 2,3-phosphomutase, EC 5.4.2.1, 5.4.2.4
   3-phospho-D-glycerate ⇌ 2-phospho-D-glycerate  (intracellular)
   Genes: PC001130_02_0

15. ITP:oxaloacetate carboxy-lyase (adding ITP; phosphoenolpyruvate-forming), EC 4.1.1.32, 4.1.1.49
   H(+) + CO(2) + phosphoenolpyruvate + IDP ⇌ ITP(3-) + oxaloacetate  (intracellular)
   Genes: PC000344_02_0 or PC001162_02_0

16. ATP:D-fructose-6-phosphate 1-phosphotransferase, EC 2.7.1.11
   H(+) + D-fructofuranose 1,6-bisphosphate(4-) + ADP ⇌ ATP + beta-D-fructofuranose 6-phosphate(2-)  (intracellular)
   Genes: PC000906_02_0

17. alpha-D-Glucose 6-phosphate ketol-isomerase, EC 5.3.1.9
   beta-D-fructofuranose 6-phosphate(2-) ⇌ alpha-D-glucose 6-phosphate(2-)  (intracellular)
   Genes: PC302332_00_0

18. alpha-D-Glucose 1-phosphate 1,6-phosphomutase, EC 5.4.2.10, 5.4.2.2, 5.4.2.5, 5.4.2.6, 5.4.2.8
   alpha-D-glucose 6-phosphate(2-) ⇌ alpha-D-glucose 1-phosphate(2-)  (intracellular)
   Genes: PC000039_01_0

19. alpha-D-Glucose 6-phosphate ketol-isomerase, EC 5.1.3.15, 5.3.1.9
   alpha-D-glucose 6-phosphate(2-) ⇌ beta-D-glucose 6-phosphate(2-)  (intracellular)
   Genes: PC302332_00_0

20. D-glucose-6-phosphate aldose-ketose-isomerase, EC 5.3.1.9
   beta-D-fructofuranose 6-phosphate(2-) ⇌ beta-D-glucose 6-phosphate(2-)  (intracellular)
   Genes: PC302332_00_0

21. ATP:beta-D-glucose 6-phosphotransferase, EC 2.7.1.1, 2.7.1.2
   H(+) + beta-D-glucose 6-phosphate(2-) + ADP ⇌ beta-D-glucose + ATP  (intracellular)
   Genes: PC000206_03_0 or PC301118_00_0

22. Polyphosphate:D-glucose 6-phosphotransferase, EC 2.7.1.63
   beta-D-glucose + an oligophosphate ⇌ an oligophosphate + beta-D-glucose 6-phosphate(2-)  (intracellular)
   Genes: PC000206_03_0 or PC301118_00_0

23. Polyphosphate:D-glucose 6-phosphotransferase, EC 2.7.1.63
   an oligophosphate + alpha-D-glucose ⇌ an oligophosphate + alpha-D-glucose 6-phosphate(2-)  (intracellular)
   Genes: PC000206_03_0 or PC301118_00_0

24. ATP:alpha-D-glucose 6-phosphotransferase, EC 2.7.1.1, 2.7.1.2
   H(+) + alpha-D-glucose 6-phosphate(2-) + ADP ⇌ ATP + alpha-D-glucose  (intracellular)
   Genes: PC000206_03_0 or PC301118_00_0

25. alpha-D-Glucose 6-phosphate phosphohydrolase, EC 3.1.3.9
   H2O + alpha-D-glucose 6-phosphate(2-) ⇌ phosphate + alpha-D-glucose  (intracellular)
   Genes: PC000206_03_0 or PC301118_00_0

26. ADP:D-glucose 6-phosphotransferase, EC 2.7.1.147
   H(+) + AMP + alpha-D-glucose 6-phosphate(2-) ⇌ ADP + alpha-D-glucose  (intracellular)
   Genes: PC000206_03_0 or PC301118_00_0

27. ADP:D-glucose 6-phosphotransferase, EC 2.7.1.147
   H(+) + AMP + beta-D-glucose 6-phosphate(2-) ⇌ beta-D-glucose + ADP  (intracellular)
   Genes: PC000206_03_0 or PC301118_00_0

28. D-Fructose-1,6-bisphosphate 1-phosphohydrolase, EC 3.1.3.11
   H2O + D-fructofuranose 1,6-bisphosphate(4-) ⇌ beta-D-fructofuranose 6-phosphate(2-) + phosphate  (intracellular)
   Genes: PC000906_02_0

29. ADP:D-fructose-6-phosphate 1-phosphotransferase, EC 2.7.1.146
   H(+) + AMP + D-fructofuranose 1,6-bisphosphate(4-) ⇌ ADP + beta-D-fructofuranose 6-phosphate(2-)  (intracellular)
   Genes: PC000906_02_0

30. ATP:3-phospho-D-glycerate 1-phosphotransferase, EC 2.7.2.3
   3-phosphonato-D-glyceroyl phosphate(4-) + ADP ⇌ 3-phospho-D-glycerate + ATP  (intracellular)
   Genes: PC000946_01_0

31. Acetate:CoA ligase (AMP-forming), EC 6.2.1.1
   diphosphate(3-) + AMP + acetyl-CoA(4-) ⇌ CoA + acetate + ATP  (intracellular)
   Genes: PC000791_00_0

32. Acetate:CoA ligase (ADP-forming), EC 6.2.1.13
   CoA + acetate + ATP ⇌ acetyl-CoA(4-) + ADP + phosphate  (intracellular)
   Genes: PC000791_00_0

Genes: PC001392_02_0, PC000512_00_0, PC000068_01_0, PC000593_01_0, PC000332_00_0, PC000611_02_0, PC000549_01_0, PC000044_01_0, PC001130_02_0, PC000143_05_0, PC000375_03_0, PC000905_02_0, PC000906_02_0, PC302332_00_0, PC000039_01_0, PC000206_03_0, PC301118_00_0, PC000298_01_0, PC000632_04_0, PC000907_01_0, PC000019_05_0, PC000407_01_0, PC000864_02_0, PC000946_01_0, PC001162_02_0, PC000344_02_0, PC000791_00_0

Subsystem: Glycolysis / Gluconeogenesis